Organism: Cupidesulfovibrio liaohensis KPS, genome GCF_031326125.1 (Thermodesulfobacteriota); 4 of 11 orthologous groups of one pathway present.

- CutA, Glyceraldehyde dehydrogenase large chain (COG1529; EC 1.2.99.8): KPS_RS03825 (WP_309542113.1, 905 aa), KPS_RS07710 (WP_309542768.1, 764 aa)
  D-glyceraldehyde + A + H2O = (R)-glycerate + AH2 + H(+)
- CutB, Glyceraldehyde dehydrogenase medium chain (COG1319; EC 1.2.99.8): KPS_RS07720 (WP_309542770.1, 289 aa)
  D-glyceraldehyde + A + H2O = (R)-glycerate + AH2 + H(+)
- CutC, Glyceraldehyde dehydrogenase small chain (COG2080; EC 1.2.99.8): KPS_RS03825 (WP_309542113.1, 905 aa), KPS_RS07715 (WP_309542769.1, 150 aa)
  D-glyceraldehyde + A + H2O = (R)-glycerate + AH2 + H(+)
- GckA, Glycerate 2-kinase (COG2379; EC 2.7.1.165): KPS_RS16155 (WP_309541168.1, 452 aa)
  (R)-glycerate + ATP = (2R)-2-phosphoglycerate + ADP + H(+)
Not found in this genome: Gdh (COG1063), Gld (COG2303), Gnl (COG3386), GntK (COG3265), GntF (COG1070), Gad (COG4948), GarK (COG1929)

Pathway or system: Non-phosphorylated Entner-Doudoroff pathway.
